L-histidine biosynthesis in Lysobacter defluvii IMMIB APB-9 = DSM 18482

Class: Amino-acid biosynthesis. Proteins placed by automatic annotation (unreviewed entries).

Sub-pathway: L-histidine from 5-phospho-alpha-D-ribose 1-diphosphate
Step 1 of 9: ATP phosphoribosyltransferase (EC 2.4.2.17). Genes: hisG (N791_09255, A0A0A0M8X2)
  1-(5-phospho-beta-D-ribosyl)-ATP + diphosphate = 5-phospho-alpha-D-ribose 1-diphosphate + ATP [RHEA:18473]
Step 3 of 9: phosphoribosyl-AMP cyclohydrolase (EC 3.5.4.19); phosphoribosyl-ATP diphosphatase (EC 3.6.1.31). Genes: hisI (N791_12330, A0A0A0MBR8)
  1-(5-phospho-beta-D-ribosyl)-5'-AMP + H2O = 1-(5-phospho-beta-D-ribosyl)-5-[(5-phospho-beta-D-ribosylamino)methylideneamino]imidazole-4-carboxamide [RHEA:20049]
  1-(5-phospho-beta-D-ribosyl)-ATP + H2O = 1-(5-phospho-beta-D-ribosyl)-5'-AMP + diphosphate + H(+) [RHEA:22828]
Step 4 of 9: 1-(5-phosphoribosyl)-5-[(5-phosphoribosylamino)methylideneamino]imidazole-4-carboxamide isomerase (EC 5.3.1.16). Genes: hisA (N791_12340, A0A0A0M7U7)
  1-(5-phospho-beta-D-ribosyl)-5-[(5-phospho-beta-D-ribosylamino)methylideneamino]imidazole-4-carboxamide = 5-[(5-phospho-1-deoxy-D-ribulos-1-ylimino)methylamino]-1-(5-phospho-beta-D-ribosyl)imidazole-4-carboxamide [RHEA:15469]
Step 5 of 9: imidazole glycerol-phosphate synthase (EC 4.3.2.10). Genes: hisF (N791_12335, A0A0A0MAF6)
  5-[(5-phospho-1-deoxy-D-ribulos-1-ylimino)methylamino]-1-(5-phospho-beta-D-ribosyl)imidazole-4-carboxamide + L-glutamine = D-erythro-1-(imidazol-4-yl)glycerol 3-phosphate + 5-amino-1-(5-phospho-beta-D-ribosyl)imidazole-4-carboxamide + L-glutamate + H(+) [RHEA:24793]
Step 5 of 9: imidazole glycerol-phosphate synthase (EC 4.3.2.10); glutaminase (EC 3.5.1.2). Genes: hisH (N791_12345, A0A0A0M9Y9)
  5-[(5-phospho-1-deoxy-D-ribulos-1-ylimino)methylamino]-1-(5-phospho-beta-D-ribosyl)imidazole-4-carboxamide + L-glutamine = D-erythro-1-(imidazol-4-yl)glycerol 3-phosphate + 5-amino-1-(5-phospho-beta-D-ribosyl)imidazole-4-carboxamide + L-glutamate + H(+) [RHEA:24793]
  L-glutamine + H2O = L-glutamate + NH4(+) [RHEA:15889]
Step 6 of 9: imidazoleglycerol-phosphate dehydratase (EC 4.2.1.19); histidinol-phosphatase (EC 3.1.3.15). Genes: hisB (N791_12350, A0A0A0M7K1)
  D-erythro-1-(imidazol-4-yl)glycerol 3-phosphate = 3-(imidazol-4-yl)-2-oxopropyl phosphate + H2O [RHEA:11040]
  L-histidinol phosphate + H2O = L-histidinol + phosphate [RHEA:14465]
Step 7 of 9: histidinol-phosphate transaminase (EC 2.6.1.9). Genes: hisC (N791_12355, A0A0A0MBR9)
  L-histidinol phosphate + 2-oxoglutarate = 3-(imidazol-4-yl)-2-oxopropyl phosphate + L-glutamate [RHEA:23744]
